One subsystem of Flavobacterium_frigidarium_S26_bc22_testmultiplegenomes (TheMEMOLab/SalmonMicrobialGenomeAtlas_SMGA), a genome-scale metabolic model of Flavobacterium frigidarium: 6 reactions and 9 genes.
The model file names no subsystems; reactions are grouped by the subsystem or pathway that their identifiers have in BiGG, VMH, KEGG or MetaCyc, so a group may be only a fragment of its pathway.

- 2 H2O + O2 → 2 Hydrogen peroxide in the cytosol. hydrogen peroxide hydrogen peroxide oxidoreductase (EC 1.11.1.21, 1.11.1.6), encoded by Flavobacterium_frigidarium_S26_bc22__testmultiplegenomes.RAST.CDS.2941 or Flavobacterium_frigidarium_S26_bc22__testmultiplegenomes.RAST.CDS.310 or Flavobacterium_frigidarium_S26_bc22__testmultiplegenomes.RAST.CDS.2464.
- 4 Hydroxy 2 oxoglutarate ⇌ Pyruvate + Glyoxylate in the cytosol. 4 hydroxy 2 oxoglutarate glyoxylate lyase pyruvate forming (EC 4.1.3.16, 4.1.3.42), encoded by Flavobacterium_frigidarium_S26_bc22__testmultiplegenomes.RAST.CDS.331 and Flavobacterium_frigidarium_S26_bc22__testmultiplegenomes.RAST.CDS.331.
- H2O + 10-Formyltetrahydrofolate → H+ + Formate + 5,6,7,8-Tetrahydrofolate in the cytosol. 10 Formyltetrahydrofolate amidohydrolase (EC 3.5.1.10), encoded by Flavobacterium_frigidarium_S26_bc22__testmultiplegenomes.RAST.CDS.806.
- NAD+ + Formate → CO2 + NADH in the cytosol. Formate NAD plus oxidoreductase (EC 1.17.1.9, 1.2.1.2), encoded by Flavobacterium_frigidarium_S26_bc22__testmultiplegenomes.RAST.CDS.2494.
- H2O + 2-Phosphoglycolate → Phosphate + Glycolate in the cytosol. 2 Phosphoglycolate phosphohydrolase (EC 3.1.3.18), encoded by Flavobacterium_frigidarium_S26_bc22__testmultiplegenomes.RAST.CDS.655 or Flavobacterium_frigidarium_S26_bc22__testmultiplegenomes.RAST.CDS.3046.
- 2 L-Glutamate + 2 Oxidized ferredoxin ⇌ 2 H+ + 2-Oxoglutarate + L-Glutamine + 2 Reduced ferredoxin in the cytosol. L glutamate ferredoxin oxidoreductase transaminating (EC 1.4.7.1), encoded by Flavobacterium_frigidarium_S26_bc22__testmultiplegenomes.RAST.CDS.2623.

Genes: Flavobacterium_frigidarium_S26_bc22__testmultiplegenomes.RAST.CDS.2941, Flavobacterium_frigidarium_S26_bc22__testmultiplegenomes.RAST.CDS.310, Flavobacterium_frigidarium_S26_bc22__testmultiplegenomes.RAST.CDS.2464, Flavobacterium_frigidarium_S26_bc22__testmultiplegenomes.RAST.CDS.331, Flavobacterium_frigidarium_S26_bc22__testmultiplegenomes.RAST.CDS.2494, Flavobacterium_frigidarium_S26_bc22__testmultiplegenomes.RAST.CDS.806, Flavobacterium_frigidarium_S26_bc22__testmultiplegenomes.RAST.CDS.655, Flavobacterium_frigidarium_S26_bc22__testmultiplegenomes.RAST.CDS.3046, Flavobacterium_frigidarium_S26_bc22__testmultiplegenomes.RAST.CDS.2623

Subsystem: Glyoxylate and dicarboxylate metabolism